# Nitrogen metabolism - Thermus oshimai
KEGG pathway tos00910
Organism: Thermus oshimai (Prokaryotes > Bacteria > Deinococcota > Thermus)
Genes are placed on KEGG's reference pathway by orthology. The organism may not use every step.
Class: Metabolism > Energy metabolism

[Dissimilatory nitrate reduction, nitrate => ammonia (module M00530, complete in this genome)]
1. Nitrate => Nitrite. Nitrite + Acceptor + H2O <=> Nitrate + Reduced acceptor (R00798, EC 1.7.99.-). Catalysed by nitrate reductase / nitrite oxidoreductase, alpha subunit: Theos_1041; nitrate reductase / nitrite oxidoreductase, beta subunit: Theos_1040; nitrate reductase gamma subunit: Theos_1038. Alternatively: Nitrate + Hydroquinone <=> Nitrite + Quinone + H2O (R09497, EC 1.7.5.1). Catalysed by nitrate reductase / nitrite oxidoreductase, alpha subunit: Theos_1041; nitrate reductase / nitrite oxidoreductase, beta subunit: Theos_1040; nitrate reductase gamma subunit: Theos_1038.
2. Nitrite => Ammonia. Ammonia + 2 H2O + 6 Ferricytochrome c <=> Nitrite + 6 Ferrocytochrome c + 6 H+ (R05712, EC 1.7.2.2). Catalysed by nitrite reductase (cytochrome c-552): Theos_0161; cytochrome c nitrite reductase small subunit: Theos_0162.

[Denitrification, nitrate => nitrogen (module M00529, partly present)]
1. Nitrate <=> Nitrite. Reaction R00798 (Theos_1041, Theos_1040, Theos_1038), as in step 1 of module M00530.
2. Nitrite => Nitric oxide. Nitric oxide + H2O + Ferricytochrome c <=> Nitrite + Ferrocytochrome c + H+ (R00783, EC 1.7.2.1). Catalysed by nitrite reductase (NO-forming): Theos_1053; nitrite reductase (NO-forming) / hydroxylamine reductase: Theos_1052. Alternatively: Nitric oxide + H2O + Oxidized azurin <=> Nitrite + Reduced azurin + H+ (R00785, EC 1.7.2.1). Catalysed by nitrite reductase (NO-forming): Theos_1053; nitrite reductase (NO-forming) / hydroxylamine reductase: Theos_1052.
3. Nitric oxide => Nitrous oxide. 2 Nitric oxide + 2 Ferrocytochrome c + 2 H+ <=> Nitrous oxide + 2 Ferricytochrome c + H2O (R00294, EC 1.7.2.5). Catalysed by nitric oxide reductase subunit C: Theos_1057; nitric oxide reductase subunit B: Theos_1056.
4. Nitrous oxide => Nitrogen. Reaction R02804. No gene is listed for this step.

[Further reactions]
* Ammonia => L-Glutamine. ATP + L-Glutamate + Ammonia <=> ADP + Orthophosphate + L-Glutamine (R00253, EC 6.3.1.2). Catalysed by glutamine synthetase: Theos_0515.
* L-Glutamate <=> Ammonia. L-Glutamate + NAD+ + H2O <=> 2-Oxoglutarate + Ammonia + NADH + H+ (R00243, EC 1.4.1.3). Catalysed by glutamate dehydrogenase (NAD(P)+): Theos_0626, Theos_0627.
* L-Glutamate <=> Ammonia. L-Glutamate + NADP+ + H2O <=> 2-Oxoglutarate + Ammonia + NADPH + H+ (R00248, EC 1.4.1.13, 1.4.1.3). Catalysed by glutamate dehydrogenase (NAD(P)+): Theos_0626, Theos_0627; glutamate synthase (NADPH) large chain: Theos_1674.
* L-Glutamine => L-Glutamate. 2 L-Glutamate + NADP+ <=> L-Glutamine + 2-Oxoglutarate + NADPH + H+ (R00114, EC 1.4.1.13). Catalysed by glutamate synthase (NADPH) large chain: Theos_1674.
* CO2 => HCO3-. HCO3- + H+ <=> CO2 + H2O (R10092, EC 4.2.1.1). Catalysed by carbonic anhydrase: Theos_1035.
* Hydroxylamine => Ammonia. Ammonia + NAD+ + H2O <=> Hydroxylamine + NADH + H+ (R00143, EC 1.7.99.1). Catalysed by nitrite reductase (NO-forming) / hydroxylamine reductase: Theos_1052.
* 2-Nitropropane => Nitrite. Ethylnitronate + Oxygen + Reduced FMN <=> Acetaldehyde + Nitrite + FMN + H2O (R00025, EC 1.13.12.16). Catalysed by nitronate monooxygenase: Theos_1721.

[Other genes on the map]
* Theos_1036: nitrite extrusion protein, nitrite facilitator [K02575]
* Theos_1037: nitrate/nitrite transporter [K02575]

[Modules complete in this genome]
* Dissimilatory nitrate reduction, nitrate => ammonia (M00530)
